Dimethylallyl diphosphate biosynthesis in Pseudoalteromonas arctica

Class: Isoprenoid biosynthesis. Proteins placed by automatic annotation (unreviewed entries).

Sub-pathway: dimethylallyl diphosphate from (2E)-4-hydroxy-3-methylbutenyl diphosphate
Step 1 of 1: 4-hydroxy-3-methylbut-2-enyl diphosphate reductase (EC 1.17.7.4). Genes: ispH (HHO47_12605, A0A7Y0DU67)
  dimethylallyl diphosphate + 2 oxidized [2Fe-2S]-[ferredoxin] + H2O = (2E)-4-hydroxy-3-methylbut-2-enyl diphosphate + 2 reduced [2Fe-2S]-[ferredoxin] + 2 H(+) [RHEA:24825]
  isopentenyl diphosphate + 2 oxidized [2Fe-2S]-[ferredoxin] + H2O = (2E)-4-hydroxy-3-methylbut-2-enyl diphosphate + 2 reduced [2Fe-2S]-[ferredoxin] + 2 H(+) [RHEA:24488]
